MapMan bin: Chromatin organisation > DNA methylation > RNA-directed DNA methylation (RdDM) pathway > stabilization factor (SGS3)
Species: Solanum tuberosum
Database: MapMan bin assignment (PLAZA 5.0)
Identifier: 12.5.1.3
Parent bin: Chromatin organisation > DNA methylation > RNA-directed DNA methylation (RdDM) pathway

Genes assigned to this bin (1):
- PGSC0003DMG400030985
